One subsystem of Path2Models BMID000000140951, a genome-scale metabolic model of Lodderomyces elongisporus (strain ATCC 11503 / CBS 2605 / JCM 1781 / NBRC 1676 / NRRL YB-4239): 15 reactions and 11 genes.
The model assigns no subsystems; reactions are grouped by the KEGG pathway of their KEGG reaction, so a group may be only a fragment of its pathway. Arrows are two-way because the pipeline did not curate directions.

1. Acetyl-CoA:acetyl-CoA C-acetyltransferase, EC 2.3.1.16, 2.3.1.9
   CoA + acetoacetyl-CoA(4-) ⇌ 2 acetyl-CoA(4-)  (intracellular)
   Genes: LELG_01039

2. 3-Oxopropanoate:NAD+ oxidoreductase (decarboxylating, CoA-acetylating), EC 1.2.1.-, 1.2.1.18, 1.2.1.27
   CoA + 3-oxopropanoate + NAD(+) ⇌ NADH(2-) + CO(2) + acetyl-CoA(4-)  (intracellular)
   Genes: LELG_05618

3. 3-Oxopropanoate:NADP+ oxidoreductase (decarboxylating, CoA-acetylating), EC 1.2.1.-, 1.2.1.18
   CO(2) + acetyl-CoA(4-) + NADPH ⇌ CoA + 3-oxopropanoate + NADP(+)  (intracellular)
   Genes: LELG_05618

4. beta-alanine:2-oxoglutarate aminotransferase, EC 2.6.1.19, 2.6.1.55
   3-oxopropanoate + L-glutamate ⇌ beta-alanine zwitterion + 2-oxoglutarate  (intracellular)
   Genes: LELG_01027 or LELG_01273

5. L-Alanine:3-oxopropanoate aminotransferase, EC 2.6.1.18
   3-oxopropanoate + L-alanine zwitterion ⇌ beta-alanine zwitterion + pyruvate  (intracellular)
   Genes: LELG_01027 or LELG_01273

6. 3-oxopropanoate:NADP+ oxidoreductase (CoA-malonylating), EC 1.2.1.-, 1.2.1.18, 1.2.1.75
   H(+) + malonyl-CoA(5-) + NADPH ⇌ CoA + 3-oxopropanoate + NADP(+)  (intracellular)
   Genes: LELG_05618

7. Acetyl-CoA:carbon-dioxide ligase (ADP-forming), EC 6.4.1.2
   H(+) + malonyl-CoA(5-) + ADP + phosphate ⇌ acetyl-CoA(4-) + ATP + bicarbonate  (intracellular)
   Genes: LELG_00527

8. (S)-Methylmalonate semialdehyde:NAD+ oxidoreductase (CoA-propanoylating), EC 1.2.1.27
   CoA + NAD(+) + (S)-methylmalonate semialdehyde ⇌ NADH(2-) + CO(2) + propionyl-CoA(4-)  (intracellular)
   Genes: LELG_05618

9. 3-Oxopropanoate:NAD+ oxidoreductase (decarboxylating, CoA-acetylating), EC 1.2.1.18
   H(+) + NADH(2-) + (R)-methylmalonyl-CoA(5-) ⇌ CoA + NAD(+) + (S)-methylmalonate semialdehyde  (intracellular)
   Genes: LELG_05618

10. Propionyladenylate:CoA propionyltransferase, EC 6.2.1.1, 6.2.1.17
   H(+) + AMP + propionyl-CoA(4-) ⇌ CoA + propanoyl-AMP(1-)  (intracellular)
   Genes: LELG_01667 or LELG_02490

11. ATP:propanoate adenylyltransferase, EC 2.8.3.1, 6.2.1.1, 6.2.1.17
   H(+) + ATP + propionate ⇌ diphosphate(3-) + propanoyl-AMP(1-)  (intracellular)
   Genes: LELG_01667 or LELG_02490

12. Propanoyl-CoA:(acceptor) 2,3-oxidoreductase, EC 1.3.8.7, 1.3.99.3
   Electron-transferring flavoprotein + propionyl-CoA(4-) ⇌ a reduced electron-transfer flavoprotein + acryloyl-CoA(4-)  (intracellular)
   Genes: LELG_05342

13. R03158, EC 3.1.2.4
   H(+) + CoA + 3-hydroxypropanoate ⇌ 3-hydroxypropanoyl-CoA(4-) + H2O  (intracellular)
   Genes: LELG_01545

14. Succinate:CoA ligase (ADP-forming), EC 6.2.1.4, 6.2.1.5
   ADP + phosphate + succinyl-CoA(5-) ⇌ CoA + succinate(2-) + ATP  (intracellular)
   Genes: LELG_01441 or LELG_03227

15. Succinate:CoA ligase (GDP-forming), EC 6.2.1.4
   H(+) + CoA + succinate(2-) + GTP ⇌ GDP(2-) + phosphate + succinyl-CoA(5-)  (intracellular)
   Genes: LELG_01441 or LELG_03227

Genes: LELG_01441, LELG_03227, LELG_01039, LELG_05618, LELG_01545, LELG_01027, LELG_01273, LELG_00527, LELG_01667, LELG_02490, LELG_05342

Subsystem: Propanoate metabolism